A KEGG organism pathway
Organism: Clostridium isatidis (Prokaryotes > Bacteria > Clostridia > Clostridium)
Derived from the reference map by orthology, which does not show that the pathway is active here.

Interactions and regulation (reference wiring, genes placed by orthology)
- Key: -> activation, -| inhibition, => induced expression, =| repressed expression, --- binding, -+- dissociation, ..> indirect effect, -/- lost interaction, ... state change.
- Orthophosphate is linked to BEN51_05730 [phoR] (relation type not given)
- BEN51_05730 [phoR] -> BEN51_05735 [phoB1] (phosphorylation)
- Bacitracin is linked to the complex of BEN51_12100 [braE] + BEN51_12105 [braD] (relation type not given)
- BEN51_07895 [rpoN] => BEN51_01945 [pilA]
- the complex of BEN51_06470 [cheA] + BEN51_02065 [mcp] group (BEN51_02065 [mcp], BEN51_02075 [mcp], BEN51_02080 [mcp], BEN51_02240 [mcp], BEN51_02465 [mcp], BEN51_02535 [mcp], BEN51_02995 [mcp], BEN51_04905 [mcp], BEN51_04910 [mcp], BEN51_06000 [mcp], BEN51_07305 [mcp], BEN51_07475 [mcp], BEN51_10190 [mcp], BEN51_10415 [mcp], BEN51_11910 [mcp], BEN51_11920 [mcp]) + BEN51_06455 [cheW]/BEN51_06490 [cheW] -> BEN51_06460 [cheY]; BEN51_06480 [cheB] (phosphorylation)
- BEN51_06480 [cheB] -| BEN51_02065 [mcp] group (demethylation)
- BEN51_06475 [cheR] -> BEN51_02065 [mcp] group (methylation)
- BEN51_10430 [arlS] -> BEN51_10435 [arlR] (phosphorylation)
- BEN51_08190 [yesM] -> BEN51_08195 [yesN] (phosphorylation)
- BEN51_06440 [flgM] -| BEN51_06185 [fliA]
- BEN51_12100 [braE] -> BEN51_12110 [braS]
- BEN51_12110 [braS] -> BEN51_12115 [braR] (phosphorylation)
- BEN51_12115 [braR] => BEN51_12105 [braD]; BEN51_12100 [braE]

Genes
- BEN51_05730: PAS domain-containing sensor histidine kinase [K07636; EC 2.7.13.3]
- BEN51_05735: DNA-binding response regulator [K07658]
- BEN51_05720: phosphate ABC transporter substrate-binding protein [K02040]
- BEN51_05725: phosphate ABC transporter substrate-binding protein [K02040]
- BEN51_00755: hypothetical protein [K04771; EC 3.4.21.107]
- BEN51_11590: serine protease [K04771; EC 3.4.21.107]
- BEN51_06310: flagellin [K02406]
- BEN51_06380: flagellin [K02406]
- BEN51_06385: flagellin [K02406]
- BEN51_06185: RNA polymerase subunit sigma [K02405]
- BEN51_06240: flagellar motor protein MotP [K02556]
- BEN51_00005: chromosomal replication initiation protein DnaA [K02313]
- BEN51_12100: cell division protein FtsX [K19084]
- BEN51_12105: bacteriocin ABC transporter ATP-binding protein [K19083]
- BEN51_12110: hypothetical protein [K19081; EC 2.7.13.3]
- BEN51_12115: DNA-binding response regulator [K19082]
- BEN51_03585: two-component sensor histidine kinase [K18345; EC 2.7.13.3]
- BEN51_03830: D-alanyl-D-alanine carboxypeptidase [K07260; EC 3.4.17.14]
- BEN51_05150: hypothetical protein [K07260; EC 3.4.17.14]
- BEN51_10410: D-alanyl-D-alanine carboxypeptidase [K07260; EC 3.4.17.14]
- BEN51_10430: two-component sensor histidine kinase [K18940; EC 2.7.13.3]
- BEN51_10435: DNA-binding response regulator [K18941]
- BEN51_04150: sporulation transcription factor Spo0A [K07699]
- BEN51_10365: malate dehydrogenase [K00027; EC 1.1.1.38]
- BEN51_00285: ABC transporter [K09697; EC 7.2.2.4]
- BEN51_00280: ABC transporter permease [K09696]
- BEN51_08070: accessory regulator AgrB [K07813]
- BEN51_08305: accessory regulator AgrB [K07813]
- BEN51_08300: cyclic lactone autoinducer peptide [K07800]
- BEN51_06415: carbon storage regulator [K03563]
- BEN51_00300: glutamine synthetase [K01915; EC 6.3.1.2]
- BEN51_07895: RNA polymerase factor sigma-54 [K03092]
- BEN51_01945: hypothetical protein [K02650]
- BEN51_06475: chemotaxis protein CheR [K00575; EC 2.1.1.80]
- BEN51_02065: hypothetical protein [K03406]
- BEN51_02075: hypothetical protein [K03406]
- BEN51_02080: hypothetical protein [K03406]
- BEN51_02240: hypothetical protein [K03406]
- BEN51_02465: chemotaxis protein [K03406]
- BEN51_02535: hypothetical protein [K03406]
- BEN51_02995: chemotaxis protein [K03406]
- BEN51_04905: hypothetical protein [K03406]
- BEN51_04910: hypothetical protein [K03406]
- BEN51_06000: chemotaxis protein [K03406]
- BEN51_07305: chemotaxis protein [K03406]
- BEN51_07475: chemotaxis protein [K03406]
- BEN51_10190: hypothetical protein [K03406]
- BEN51_10415: hypothetical protein [K03406]
- BEN51_11910: hypothetical protein [K03406]
- BEN51_11920: chemotaxis protein [K03406]
- BEN51_06455: chemotaxis protein CheW [K03408]
- BEN51_06490: chemotaxis protein CheW [K03408]
- BEN51_06470: chemotaxis protein CheA [K03407; EC 2.7.13.3]
- BEN51_06460: two-component system response regulator [K03413]
- BEN51_06480: chemotaxis protein CheB [K03412; EC 3.1.1.61, 3.5.1.44]
- BEN51_08190: histidine kinase [K07718; EC 2.7.13.3]
- BEN51_08195: DNA-binding response regulator [K07720]
- BEN51_11405: UDP-N-acetylglucosamine 2-epimerase [K01791; EC 5.1.3.14]
- BEN51_06440: negative regulator of flagellin synthesis [K02398]

Name of this pathway: Two-component system - Clostridium isatidis
KEGG pathway cia02020
Class: Environmental Information Processing > Signal transduction
